Organism: Corynespora cassiicola Philippines. Proteins placed by automatic annotation (unreviewed entries).

Sub-pathway: malonyl-CoA from acetyl-CoA
Step 1 of 1: biotin carboxylase (EC 6.3.4.14); acetyl-CoA carboxylase (EC 6.4.1.2). Genes: BS50DRAFT_569745 (A0A2T2P3I8)
  N(6)-biotinyl-L-lysyl-[protein] + hydrogencarbonate + ATP = N(6)-carboxybiotinyl-L-lysyl-[protein] + ADP + phosphate + H(+) [RHEA:13501]
  hydrogencarbonate + acetyl-CoA + ATP = malonyl-CoA + ADP + phosphate + H(+) [RHEA:11308]

Pathway: malonyl-CoA biosynthesis (lipid metabolism) in Corynespora cassiicola Philippines.
